L-alanine degradation via transaminase pathway in Cudoniella acicularis

Class: Amino-acid degradation. Proteins placed by automatic annotation (unreviewed entries).

Other members. Genes: G7Y89_g3668 (A0A8H4W860)
